L-histidine biosynthesis in Psychroflexus sediminis

Class: Amino-acid biosynthesis. Proteins placed by automatic annotation (unreviewed entries).

Sub-pathway: L-histidine from 5-phospho-alpha-D-ribose 1-diphosphate
Step 1 of 9: ATP phosphoribosyltransferase (EC 2.4.2.17). Genes: hisG (SAMN04488027_10972, A0A1G7XR04)
  1-(5-phospho-beta-D-ribosyl)-ATP + diphosphate = 5-phospho-alpha-D-ribose 1-diphosphate + ATP [RHEA:18473]
Step 3 of 9: phosphoribosyl-AMP cyclohydrolase (EC 3.5.4.19); phosphoribosyl-ATP diphosphatase (EC 3.6.1.31). Genes: hisI (SAMN04488027_10965, A0A1G7XQC2)
  1-(5-phospho-beta-D-ribosyl)-5'-AMP + H2O = 1-(5-phospho-beta-D-ribosyl)-5-[(5-phospho-beta-D-ribosylamino)methylideneamino]imidazole-4-carboxamide [RHEA:20049]
  1-(5-phospho-beta-D-ribosyl)-ATP + H2O = 1-(5-phospho-beta-D-ribosyl)-5'-AMP + diphosphate + H(+) [RHEA:22828]
Step 4 of 9: 1-(5-phosphoribosyl)-5-[(5-phosphoribosylamino)methylideneamino]imidazole-4-carboxamide isomerase (EC 5.3.1.16). Genes: hisA (SAMN04488027_10967, A0A1G7XQY4)
  1-(5-phospho-beta-D-ribosyl)-5-[(5-phospho-beta-D-ribosylamino)methylideneamino]imidazole-4-carboxamide = 5-[(5-phospho-1-deoxy-D-ribulos-1-ylimino)methylamino]-1-(5-phospho-beta-D-ribosyl)imidazole-4-carboxamide [RHEA:15469]
Step 5 of 9: imidazole glycerol-phosphate synthase (EC 4.3.2.10). Genes: hisF (SAMN04488027_10966, A0A1G7XQH9)
  5-[(5-phospho-1-deoxy-D-ribulos-1-ylimino)methylamino]-1-(5-phospho-beta-D-ribosyl)imidazole-4-carboxamide + L-glutamine = D-erythro-1-(imidazol-4-yl)glycerol 3-phosphate + 5-amino-1-(5-phospho-beta-D-ribosyl)imidazole-4-carboxamide + L-glutamate + H(+) [RHEA:24793]
Step 5 of 9: imidazole glycerol-phosphate synthase (EC 4.3.2.10); glutaminase (EC 3.5.1.2). Genes: hisH (SAMN04488027_10968, A0A1G7XRX5)
  5-[(5-phospho-1-deoxy-D-ribulos-1-ylimino)methylamino]-1-(5-phospho-beta-D-ribosyl)imidazole-4-carboxamide + L-glutamine = D-erythro-1-(imidazol-4-yl)glycerol 3-phosphate + 5-amino-1-(5-phospho-beta-D-ribosyl)imidazole-4-carboxamide + L-glutamate + H(+) [RHEA:24793]
  L-glutamine + H2O = L-glutamate + NH4(+) [RHEA:15889]
Step 6 of 9: imidazoleglycerol-phosphate dehydratase (EC 4.2.1.19); histidinol-phosphatase (EC 3.1.3.15). Genes: hisB (SAMN04488027_10969, A0A1G7XQM2)
  D-erythro-1-(imidazol-4-yl)glycerol 3-phosphate = 3-(imidazol-4-yl)-2-oxopropyl phosphate + H2O [RHEA:11040]
  L-histidinol phosphate + H2O = L-histidinol + phosphate [RHEA:14465]
Step 7 of 9: histidinol-phosphate transaminase (EC 2.6.1.9). Genes: hisC (SAMN04488027_10970, A0A1G7XQX5)
  L-histidinol phosphate + 2-oxoglutarate = 3-(imidazol-4-yl)-2-oxopropyl phosphate + L-glutamate [RHEA:23744]
Step 9 of 9: histidinol dehydrogenase (EC 1.1.1.23). Genes: hisD (SAMN04488027_10971, A0A1G7XQQ8)
  L-histidinol + 2 NAD(+) + H2O = L-histidine + 2 NADH + 3 H(+) [RHEA:20641]
